EMBL GEMs Streptococcus plurextorum DSM 22810: Amino Acid Metabolism
Organism: Streptococcus plurextorum DSM 22810
3 reactions and 2 genes.
The model file names no subsystems; reactions are grouped by the subsystem or pathway that their identifiers have in BiGG, VMH, KEGG or MetaCyc, so a group may be only a fragment of its pathway.

- L-Aspartate 4-semialdehyde + H+ + NADPH + Putrescine => H2O + NADP+ + Carboxyspermidine in the cytosol. Carboxyspermidine dehydrogenase (EC 1.5.1.43), encoded by WP_027971405.1.
- H+ + Carboxyspermidine => CO2 + Spermidine in the cytosol. Carboxynorspermidine decarboxylase (EC 4.1.1.96), encoded by WP_027971406.1.
- Glyceraldehyde 3-phosphate + L-Glutamine + Alpha-D-Ribose 5-phosphate => L-Glutamate + H+ + 3 H2O + Phosphate + Pyridoxal 5'-phosphate in the cytosol. Pyridoxal-5-phosphate synthase, no gene assigned.

Genes: WP_027971406.1, WP_027971405.1